XMP biosynthesis via de novo pathway in Clostridium senegalense

Class: Purine metabolism. Proteins placed by automatic annotation (unreviewed entries).

Sub-pathway: XMP from IMP
Step 1 of 1: IMP dehydrogenase (EC 1.1.1.205). Genes: guaB (G3M99_13430, A0A6M0H8B6)
  IMP + NAD(+) + H2O = XMP + NADH + H(+) [RHEA:11708]
